Pathway: Base excision repair - Rhodococcus ruber
KEGG pathway rrz03410
Organism: Rhodococcus ruber (Prokaryotes > Bacteria > Actinomycetota > Rhodococcus)
Genes are placed on KEGG's reference pathway by orthology. The organism may not use every step.
Class: Genetic Information Processing > Replication and repair

Base excision repair (BER) is the predominant DNA damage repair pathway for the processing of small base lesions, derived from oxidation and alkylation damages. BER is normally defined as DNA repair initiated by lesion-specific DNA glycosylases and completed by either of the two sub-pathways: short-patch BER where only one nucleotide is replaced and long-patch BER where 2-13 nucleotides are replaced. Each sub-pathway of BER relies on the formation of protein complexes that assemble at the site of the DNA lesion and facilitate repair in a coordinated fashion. This process of complex formation appears to provide an increase in specificity and efficiency to the BER pathway, thereby facilitating the maintenance of genome integrity by preventing the accumulation of highly toxic repair intermediates.

## Genes
  nth (CS378_18800): endonuclease III [K10773; EC 3.2.2.-, 4.2.99.18]
  CS378_00945: uracil-DNA glycosylase [K03648; EC 3.2.2.27]
  CS378_19165: A/G-specific adenine glycosylase [K03575; EC 3.2.2.31]
  CS378_03980: DNA-3-methyladenine glycosylase [K03652; EC 3.2.2.21]
  CS378_01005: bifunctional DNA-formamidopyrimidine glycosylase/DNA-(apurinic or apyrimidinic site) lyase [K10563; EC 3.2.2.23, 4.2.99.18]
  CS378_21830: Fpg/Nei family DNA glycosylase [K10563; EC 3.2.2.23, 4.2.99.18]
  CS378_00635: Fpg/Nei family DNA glycosylase [K05522; EC 3.2.2.-, 4.2.99.18]
  CS378_07010: Fpg/Nei family DNA glycosylase [K05522; EC 3.2.2.-, 4.2.99.18]
  CS378_13430: 3-methyladenine DNA glycosylase 2 [K13529; EC 3.2.2.21]
  CS378_23440: DNA-3-methyladenine glycosylase I [K01246; EC 3.2.2.20]
  CS378_23255: mismatch-specific DNA-glycosylase [K03649; EC 3.2.2.28]
  CS378_17080: uracil-DNA glycosylase [K21929; EC 3.2.2.27]
  CS378_23325: uracil-DNA glycosylase [K21929; EC 3.2.2.27]
  xth (CS378_07230): exodeoxyribonuclease III [K01142; EC 3.1.11.2]
  xth (CS378_09535): exodeoxyribonuclease III [K01142; EC 3.1.11.2]
  CS378_23790: deoxyribonuclease IV [K01151; EC 3.1.21.2]
  CS378_04330: DNA polymerase I [K02335; EC 2.7.7.7]
  CS378_06035: NAD-dependent DNA ligase LigA [K01972; EC 6.5.1.2]
